Pathway: Sulfur relay system - Bombilactobacillus bombi
KEGG pathway lbm04122
Organism: Bombilactobacillus bombi (Prokaryotes > Bacteria > Bacilli > Bombilactobacillus)
Projected from a reference pathway through KEGG orthologs, so not all of it need apply to this organism.
Only part of this genome's gene assignments is listed here.
Class: Genetic Information Processing > Folding, sorting and degradation

[Interactions and regulation (reference wiring, genes placed by orthology)]
- Key: -> activation, -| inhibition, => induced expression, =| repressed expression, --- binding, -+- dissociation, ..> indirect effect, -/- lost interaction, ... state change.
- DS830_03775 [iscS]/DS830_03945 [iscS] -> thiI

[Genes]
- mnmA (DS830_03765): tRNA 2-thiouridine(34) synthase MnmA [K00566; EC 2.8.1.13]
- thiI (DS830_03940): tRNA 4-thiouridine(8) synthase ThiI [K03151; EC 2.8.1.4]
- DS830_03775: cysteine desulfurase [K04487; EC 2.8.1.7]
- DS830_03945: cysteine desulfurase [K04487; EC 2.8.1.7]
